A KEGG organism pathway
Organism: Turicibacter sanguinis (Prokaryotes > Bacteria > other Bacillota > Turicibacter)
The steps and any description are KEGG's general ones. This genome's genes are matched to them by orthology.

## Reaction sequence 1 (genes listed for only part of it)
Step 1: D-Glucose 1-phosphate => UDP-glucose. UTP + D-Glucose 1-phosphate <=> Diphosphate + UDP-glucose (R00289, EC 2.7.7.9). Catalysed by UTP--glucose-1-phosphate uridylyltransferase: galU (HLK68_01730), galU (HLK68_01900), galU (HLK68_03905).
Step 2: UDP-glucose => Amylose. Reaction R00292. No gene is listed for this step.
Step 3: From the substrate of step 1: D-Glucose 1-phosphate => ADP-glucose. ATP + D-Glucose 1-phosphate <=> Diphosphate + ADP-glucose (R00948, EC 2.7.7.27). Catalysed by glucose-1-phosphate adenylyltransferase: HLK68_08910, HLK68_09375.
Step 4: ADP-glucose => Amylose. ADP-glucose + Amylose <=> ADP + Amylose (R02421, EC 2.4.1.21). Catalysed by starch synthase: HLK68_08695, HLK68_08915, HLK68_09380.
Step 5: Amylose <=> Starch (R02110, EC 2.4.1.18). Catalysed by 1,4-alpha-glucan branching enzyme: glgB (HLK68_08905).

## Reaction sequence 2
Step 1: Starch => D-Glucose 1-phosphate. Starch + Orthophosphate <=> Amylose + D-Glucose 1-phosphate (R02111, EC 2.4.1.1). Catalysed by glycogen phosphorylase: HLK68_08920; pullulanase: pulA (HLK68_05160), pulA (HLK68_09280), pulA (HLK68_12755).
Step 2: D-Glucose 1-phosphate <=> D-Glucose 6-phosphate (R08639, EC 5.4.2.2). Catalysed by phosphoglucomutase: HLK68_08475.

## Further reactions
- D-Glucose => D-Glucose 6-phosphate. ATP + D-Glucose <=> ADP + D-Glucose 6-phosphate (R00299, EC 2.7.1.2). Catalysed by glucokinase: HLK68_02575, HLK68_04685, HLK68_10550.
- D-Glucose 6-phosphate <=> D-Fructose 6-phosphate (R00771, EC 5.3.1.9). Catalysed by glucose-6-phosphate isomerase: HLK68_01280.
- alpha,alpha'-Trehalose 6-phosphate => D-Glucose + D-Glucose 6-phosphate. H2O + alpha,alpha'-Trehalose 6-phosphate <=> D-Glucose + D-Glucose 6-phosphate (R00837, EC 3.2.1.93). Catalysed by trehalose-6-phosphate hydrolase: treC (HLK68_02290).
- alpha,alpha-Trehalose => alpha,alpha'-Trehalose 6-phosphate. alpha,alpha-Trehalose + Protein N(pi)-phospho-L-histidine <=> alpha,alpha'-Trehalose 6-phosphate + Protein histidine (R02780, EC 2.7.1.201). Catalysed by sugar PTS system EIIA component: HLK68_01095; trehalose PTS system EIIBC or EIIBCA component: treP (HLK68_02295).
- Cellobiose => D-Glucose. Cellobiose + H2O <=> 2 D-Glucose (R00306, EC 3.2.1.21). Catalysed by beta-glucosidase: HLK68_06115.
- Cellobiose => 6-Phospho-beta-D-glucosyl-(1,4)-D-glucose. Protein N(pi)-phospho-L-histidine + Cellobiose <=> Protein histidine + 6-Phospho-beta-D-glucosyl-(1,4)-D-glucose (R11172, EC 2.7.1.205). Catalysed by cellobiose PTS system EIIA component: HLK68_04660; cellobiose PTS system EIIB component: HLK68_04680; cellobiose PTS system EIIC component: celB (HLK68_04675).
- 6-Phospho-beta-D-glucosyl-(1,4)-D-glucose => D-Glucose 6-phosphate + D-Glucose. 6-Phospho-beta-D-glucosyl-(1,4)-D-glucose + H2O <=> D-Glucose + D-Glucose 6-phosphate (R00839, EC 3.2.1.86). Catalysed by 6-phospho-beta-glucosidase: HLK68_02250, HLK68_02640, HLK68_04670, HLK68_07345, HLK68_07860.
- Cellodextrin => Cellobiose + D-Glucose. Cellodextrin + (n-2) H2O <=> (n-2) D-Glucose + Cellobiose (R02887, EC 3.2.1.21). Catalysed by beta-glucosidase: HLK68_06115.
- Starch <=> Dextrin + Maltose (R02112, EC 3.2.1.1, 3.2.1.133). Catalysed by alpha-amylase: HLK68_08420; cyclomaltodextrinase / maltogenic alpha-amylase / neopullulanase: HLK68_01335, HLK68_05900.
- Maltose => D-Glucose. Maltose + H2O <=> 2 D-Glucose (R00028, EC 3.2.1.20). Catalysed by alpha-glucosidase: HLK68_07875, HLK68_11840.
- Maltose => Maltose 6'-phosphate. Protein N(pi)-phospho-L-histidine + Maltose <=> Protein histidine + Maltose 6'-phosphate (R04111, EC 2.7.1.208). Catalysed by sugar PTS system EIIA component: HLK68_01095; maltose PTS system EIICB or EIICBA component: HLK68_11845.
- Maltose 6'-phosphate => Maltose. Maltose 6'-phosphate + H2O <=> Maltose + Orthophosphate (R10486, EC 3.1.3.90). Catalysed by maltose 6'-phosphate phosphatase: HLK68_11850.
- Dextrin => D-Glucose. Dextrin + H2O <=> D-Glucose + Dextrin (R01791, EC 3.2.1.10). Catalysed by oligo-1,6-glucosidase: HLK68_06710, HLK68_11880.
- Cyclomaltodextrin => Maltodextrin. Cyclomaltodextrin + H2O <=> Maltodextrin (R03122, EC 3.2.1.54). Catalysed by cyclomaltodextrinase / maltogenic alpha-amylase / neopullulanase: HLK68_01335, HLK68_05900.
- Maltodextrin => Maltose. Maltodextrin + H2O <=> Maltose (R11262, EC 3.2.1.1, 3.2.1.133). Catalysed by alpha-amylase: HLK68_08420; cyclomaltodextrinase / maltogenic alpha-amylase / neopullulanase: HLK68_01335, HLK68_05900.
- Sucrose => D-Glucose + D-Fructose. Sucrose + H2O <=> D-Fructose + D-Glucose (R00801, EC 3.2.1.10, 3.2.1.20, 3.2.1.26). Catalysed by oligo-1,6-glucosidase: HLK68_06710, HLK68_11880; alpha-glucosidase: HLK68_07875, HLK68_11840; beta-fructofuranosidase: HLK68_05940, HLK68_08625, HLK68_09240.
- D-Fructose => D-Fructose 6-phosphate. ATP + D-Fructose <=> ADP + D-Fructose 6-phosphate (R00760, EC 2.7.1.4). Catalysed by fructokinase: HLK68_09235.
- Sucrose => Sucrose 6-phosphate. Sucrose + Protein N(pi)-phospho-L-histidine <=> Sucrose 6-phosphate + Protein histidine (R00811, EC 2.7.1.211). Catalysed by sucrose PTS system EIIBCA or EIIBC component: HLK68_05935, HLK68_08620, HLK68_09230.
- Sucrose 6-phosphate => D-Fructose + D-Glucose 6-phosphate. Sucrose 6-phosphate + H2O <=> D-Fructose + D-Glucose 6-phosphate (R03921, EC 3.2.1.26). Catalysed by beta-fructofuranosidase: HLK68_05940, HLK68_08625, HLK68_09240.
- Sucrose => D-Fructose + Amylose. Sucrose + Amylose <=> D-Fructose + Amylose (R01823, EC 2.4.1.4). Catalysed by amylosucrase: HLK68_10335.
- Isomaltose => D-Glucose. Isomaltose + H2O <=> alpha-D-Glucose + D-Glucose (R01718, EC 3.2.1.10). Catalysed by oligo-1,6-glucosidase: HLK68_06710, HLK68_11880.
- beta-D-Glucoside => D-Glucose. beta-D-Glucoside + H2O <=> D-Glucose + ROH (R03527, EC 3.2.1.21). Catalysed by beta-glucosidase: HLK68_06115.

## Compounds on the reference map, across all species
UDP-glucose; D-Glucose; D-Fructose 6-phosphate; Sucrose; D-Glucose 6-phosphate; D-Fructose; D-Glucose 1-phosphate; Cellobiose; Maltose; Isomaltose; Starch; Dextran; GDP-glucose; ADP-glucose; CDP-glucose; beta-D-Glucose 1-phosphate; alpha,alpha'-Trehalose 6-phosphate; Amylose; Dextrin; Cellulose; beta-D-Glucoside; 1,3-beta-D-Glucan; Cyclomaltodextrin; alpha,alpha-Trehalose; alpha-D-Glucose 1,6-bisphosphate; Levanbiose; Cellodextrin; Maltodextrin; Sucrose 6'-phosphate; Maltose 6'-phosphate; (2,1-beta-D-Fructosyl)n; 6-Phospho-beta-D-glucosyl-(1,4)-D-glucose; 3-Ketosucrose; Levan; 1-alpha-D-[(1->4)-alpha-D-Glucosyl](n-1)-alpha-D-glucopyranoside; Sucrose 6-phosphate; alpha-Maltose 1-phosphate

This pathway is Starch and sucrose metabolism - Turicibacter sanguinis.
KEGG pathway tsg00500
Class: Metabolism > Carbohydrate metabolism

## Modules complete in this genome
- Glycogen biosynthesis, glucose-1P => glycogen/starch (M00854)

## Related pathways
- Glycolysis / Gluconeogenesis; Amino sugar and nucleotide sugar metabolism
